One subsystem of Path2Models BMID000000141435, a genome-scale metabolic model of Leishmania infantum JPCM5: 9 reactions and 10 genes.
The model assigns no subsystems; reactions are grouped by the KEGG pathway of their KEGG reaction, so a group may be only a fragment of its pathway. Arrows are two-way because the pipeline did not curate directions.

1. R05976_c, EC 2.4.99.18
   Dolichyl diphosphate + MNXM9288 ⇌ Protein asparagine + MNXM9308  (intracellular)
   Genes: LINJ_35_1140 or LINJ_35_1150 or LINJ_35_1160 or LINJ_35_1170
   KEGG R05976

2. UDP-N-acetyl-D-glucosamine:N-acetyl-D-glucosaminyl diphosphodolichol N-acetyl-D-glucosaminyltransferase, EC 2.4.1.141
   H(+) + UDP + N,N'-Diacetylchitobiosyldiphosphodolichol ⇌ UDP-N-acetyl-alpha-D-glucosamine(2-) + N-Acetyl-D-glucosaminyldiphosphodolichol  (intracellular)
   Genes: LINJ_30_0550
   KEGG R04494, R05970

3. R06258_c, EC 2.4.1.258
   Dolichyl phosphate + MNXM9262 ⇌ Dolichyl phosphate D-mannose + (alpha-D-Mannosyl)4-beta-D-mannosyl-diacetylchitobiosyldiphosphodolichol  (intracellular)
   Genes: ALG3 [LINJ_36_2160]
   KEGG R06258

4. R06261_c, EC 2.4.1.261
   Dolichyl phosphate D-mannose + MNXM9273 ⇌ (alpha-D-Mannosyl)8-beta-D-mannosyl-diacetylchitobiosyldiphosphodolichol + Dolichyl phosphate  (intracellular)
   Genes: ALG9 [LINJ_12_0140]
   KEGG R06261

5. glycosyl transferase family 1 protein, EC 2.4.1.131
   GDP-alpha-D-mannose + MNXM9326 ⇌ GDP(2-) + (alpha-D-Mannosyl)4-beta-D-mannosyl-diacetylchitobiosyldiphosphodolichol  (intracellular)
   Genes: LINJ_35_5220
   KEGG R06128

6. GDPmannose:glycolipid 1,3-alpha-D-mannosyltransferase, EC 2.4.1.132
   GDP(2-) + alpha-D-Mannosyl-beta-D-mannosyl-diacetylchitobiosyldiphosphodolichol ⇌ beta-D-Mannosyldiacetylchitobiosyldiphosphodolichol + GDP-alpha-D-mannose  (intracellular)
   Genes: LINJ_34_2190
   KEGG R05002, R05973

7. GDPmannose:chitobiosyldiphosphodolichol beta-D-mannosyltransferase, EC 2.4.1.142
   GDP(2-) + beta-D-Mannosyldiacetylchitobiosyldiphosphodolichol ⇌ N,N'-Diacetylchitobiosyldiphosphodolichol + GDP-alpha-D-mannose  (intracellular)
   Genes: LINJ_18_0900
   KEGG R04502, R05972

8. GDP-mannose:glycolipid 1,2-alpha-D-mannosyltransferase, EC 2.4.1.131
   GDP-alpha-D-mannose + MNXM9296 ⇌ GDP(2-) + MNXM9326  (intracellular)
   Genes: LINJ_35_5220
   KEGG R06127

9. GDP-D-mannose:D-Man-alpha-(1->3)-D-Man-beta-(1->4)-D-GlcNAc-beta-(1->4)-D-GlcNAc-diphosphodolichol alpha-6-mannosyltransferase, EC 2.4.1.257
   GDP(2-) + MNXM9296 ⇌ alpha-D-Mannosyl-beta-D-mannosyl-diacetylchitobiosyldiphosphodolichol + GDP-alpha-D-mannose  (intracellular)
   Genes: LINJ_34_2190
   KEGG R06238

Subsystem: Various types of N-glycan biosynthesis